Aminosugar metabolism in Pseudomonas nitroreducens HBP1
Subsystem of AGORA2 Pseudomonas nitroreducens HBP1, a genome-scale metabolic model of Pseudomonas nitroreducens HBP1, version 2.01. It holds 12 reactions and 15 genes.
Reactions are grouped by the subsystem they have in other AGORA2 strains.

1. N-Acetylglucosamine Kinase, EC 2.7.1.59
   N-acetyl-D-glucosamine + ATP => N-acetyl-D-glucosamine 6-phosphate(2-) + ADP + H+  (cytoplasm)

2. N-Acetylglucosamine-6-Phosphate Deacetylase, EC 3.5.1.25
   N-acetyl-D-glucosamine 6-phosphate(2-) + H2O => Acetate + D-Glucosamine 6-phosphate  (cytoplasm)

3. Glucosamine-6-Phosphate Deaminase, EC 3.5.99.6
   D-Glucosamine 6-phosphate + H2O => D-Fructose 6-phosphate + Ammonium  (cytoplasm)

4. Glutamine-Fructose-6-Phosphate Transaminase, EC 2.6.1.16
   D-Fructose 6-phosphate + L-glutamine => D-Glucosamine 6-phosphate + L-glutamate  (cytoplasm)
   Genes: g.214879.CDS.6569

5. N-acetylmannosamine 6-phosphate epimerase, EC 5.1.3.9
   N-acetyl-D-mannosamine 6-phosphate(2-) <=> N-acetyl-D-glucosamine 6-phosphate(2-)  (cytoplasm)
   Genes: g.214879.CDS.3208 or g.214879.CDS.1686

6. CDPglucose 4,6-hydro-lyase, EC 4.2.1.45
   CDPglucose => CDP-4-dehydro-6-deoxy-D-glucose + H2O  (cytoplasm)
   Genes: g.214879.CDS.1969 or g.214879.CDS.6849 or g.214879.CDS.7358

7. UDP-N-Acetylglucosamine Diphosphorylase, EC 2.7.7.23
   N-Acetyl-D-glucosamine 1-phosphate + H+ + UTP => Diphosphate + UDP-N-acetyl-alpha-D-glucosamine(2-)  (cytoplasm)
   Genes: g.214879.CDS.3477 and g.214879.CDS.3477

8. UDP-N-acetylglucosamine 2-epimerase, EC 5.1.3.14
   UDP-N-acetyl-alpha-D-glucosamine(2-) <=> UDP-N-acetyl-D-mannosamine  (cytoplasm)
   Genes: g.214879.CDS.3675

9. UDP-N-acetyl-D-glucosamine 2-epimerase (Hydrolysis), EC 3.2.1.183, 5.1.3.14, 5.1.3.7
   H2O + UDP-N-acetyl-alpha-D-glucosamine(2-) <=> N-acetyl-D-mannosamine + H+ + UDP  (cytoplasm)
   Genes: g.214879.CDS.3675

10. UDP-N-Acetylglucosamine 4-Epimerase, EC 5.1.3.7
   UDP-N-acetyl-alpha-D-glucosamine(2-) <=> UDP-N-acetyl-D-galactosamine(2-)  (cytoplasm)
   Genes: g.214879.CDS.4651 or g.214879.CDS.3184 or g.214879.CDS.5384 or g.214879.CDS.2808 or g.214879.CDS.4466

11. UDP-N-acetylglucosamine acyltransferase, EC 2.3.1.129
   (R)-3-Hydroxytetradecanoyl-[acyl-carrier protein] + UDP-N-acetyl-alpha-D-glucosamine(2-) <=> acyl carrier protein + UDP-3-O-(3-hydroxytetradecanoyl)-N-acetylglucosamine  (cytoplasm)
   Genes: g.214879.CDS.5416

12. UDP-N-acetylglucosamine 1-carboxyvinyltransferase (EC 2.5.1.7)
   Phosphoenolpyruvate + UDP-N-acetyl-alpha-D-glucosamine(2-) <=> phosphate + UDP-N-acetyl-3-O-(1-carboxyvinyl)-D-glucosamine  (cytoplasm)
   Genes: g.214879.CDS.5441